Tetrahydrobiopterin biosynthesis in Calcarius ornatus

Class: Cofactor biosynthesis. Proteins placed by automatic annotation (unreviewed entries).

Other members. Genes: Pts (CALORN_R08094, A0A852AF35)
